Organism: Tieghemostelium lacteum. Proteins placed by automatic annotation (unreviewed entries).

Sub-pathway: 5-aminolevulinate from glycine
Step 1 of 1: 5-aminolevulinate synthase (EC 2.3.1.37). Genes: DLAC_00421 (A0A152A9P2)
  succinyl-CoA + glycine + H(+) = 5-aminolevulinate + CO2 + CoA [RHEA:12921]

Sub-pathway: coproporphyrinogen-III from 5-aminolevulinate
Step 1 of 4: porphobilinogen synthase (EC 4.2.1.24). Genes: DLAC_04056 (A0A151ZS59)
  2 5-aminolevulinate = porphobilinogen + 2 H2O + H(+) [RHEA:24064]
Step 4 of 4: uroporphyrinogen decarboxylase (EC 4.1.1.37). Genes: DLAC_00667 (A0A152AAB9)
  uroporphyrinogen III + 4 H(+) = coproporphyrinogen III + 4 CO2 [RHEA:19865]

Sub-pathway: protoporphyrin-IX from protoporphyrinogen-IX
Step 1 of 1: protoporphyrinogen oxidase (EC 1.3.3.4). Genes: DLAC_04054 (A0A151ZS02)
  protoporphyrinogen IX + 3 O2 = protoporphyrin IX + 3 H2O2 [RHEA:25576]

Not placed at a step:
Other members. Genes: DLAC_11198 (A0A151Z3V7), DLAC_04181 (A0A151ZS70)

Pathway: protoporphyrin-IX biosynthesis (porphyrin-containing compound metabolism) in Tieghemostelium lacteum.
